A KEGG organism pathway
Organism: Pyxicephalus adspersus (African bullfrog) (Eukaryotes > Animals > Amphibians > Anura)
Genes are placed on KEGG's reference pathway by orthology. The organism may not use every step.
Only part of this genome's gene assignments is listed here.

## Reaction sequence 1
1) Acyl-CoA + Acetyl-CoA => 3-Oxoacyl-CoA. Acyl-CoA + Acetyl-CoA <=> CoA + 3-Oxoacyl-CoA (R00391, EC 2.3.1.16). Catalysed by acetyl-CoA acyltransferase 2: ACAA2 (140334233); acetyl-CoA acyltransferase: HADHB (140328004).
2) 3-Oxoacyl-CoA <=> (3S)-3-Hydroxyacyl-CoA. (3S)-3-Hydroxyacyl-CoA + NAD+ <=> 3-Oxoacyl-CoA + NADH + H+ (R01778, EC 1.1.1.211, 1.1.1.35). Catalysed by 3-hydroxyacyl-CoA dehydrogenase: HADH (140326784); enoyl-CoA hydratase / long-chain 3-hydroxyacyl-CoA dehydrogenase: HADHA (140328005).
3) (3S)-3-Hydroxyacyl-CoA <=> trans-2,3-Dehydroacyl-CoA. (3S)-3-Hydroxyacyl-CoA <=> trans-2,3-Dehydroacyl-CoA + H2O (R02685, EC 4.2.1.17). Catalysed by enoyl-CoA hydratase: 140321159, ECHS1 (140339573); enoyl-CoA hydratase / long-chain 3-hydroxyacyl-CoA dehydrogenase: HADHA.
4) trans-2,3-Dehydroacyl-CoA => Acyl-CoA. Acyl-CoA + NADP+ <=> trans-2,3-Dehydroacyl-CoA + NADPH + H+ (R07162, EC 1.3.1.38). Catalysed by mitochondrial enoyl-[acyl-carrier protein] reductase / trans-2-enoyl-CoA reductase: 140328939, MECR (140336810).
5) From the substrate of step 1: Butanoyl-CoA + Acetyl-CoA => 3-Oxohexanoyl-CoA. Acetyl-CoA + Butanoyl-CoA <=> CoA + 3-Oxohexanoyl-CoA (R01177, EC 2.3.1.16). Catalysed by acetyl-CoA acyltransferase 2: ACAA2; acetyl-CoA acyltransferase: HADHB.
6) 3-Oxohexanoyl-CoA <=> (S)-Hydroxyhexanoyl-CoA. (S)-Hydroxyhexanoyl-CoA + NAD+ <=> 3-Oxohexanoyl-CoA + NADH + H+ (R04748, EC 1.1.1.211, 1.1.1.35). Catalysed by 3-hydroxyacyl-CoA dehydrogenase: HADH; enoyl-CoA hydratase / long-chain 3-hydroxyacyl-CoA dehydrogenase: HADHA.
7) (S)-Hydroxyhexanoyl-CoA <=> trans-Hex-2-enoyl-CoA. (S)-Hydroxyhexanoyl-CoA <=> trans-Hex-2-enoyl-CoA + H2O (R04749, EC 4.2.1.17). Catalysed by enoyl-CoA hydratase: 140321159, ECHS1; enoyl-CoA hydratase / long-chain 3-hydroxyacyl-CoA dehydrogenase: HADHA.
8) trans-Hex-2-enoyl-CoA => Hexanoyl-CoA. trans-Hex-2-enoyl-CoA + NADPH + H+ <=> Hexanoyl-CoA + NADP+ (R06985, EC 1.3.1.38). Catalysed by mitochondrial enoyl-[acyl-carrier protein] reductase / trans-2-enoyl-CoA reductase: 140328939, MECR.
9) Hexanoyl-CoA + Acetyl-CoA => 3-Oxooctanoyl-CoA. Hexanoyl-CoA + Acetyl-CoA <=> CoA + 3-Oxooctanoyl-CoA (R04747, EC 2.3.1.16). Catalysed by acetyl-CoA acyltransferase 2: ACAA2; acetyl-CoA acyltransferase: HADHB.
10) 3-Oxooctanoyl-CoA <=> (S)-3-Hydroxyoctanoyl-CoA. (S)-3-Hydroxyoctanoyl-CoA + NAD+ <=> 3-Oxooctanoyl-CoA + NADH + H+ (R04745, EC 1.1.1.211, 1.1.1.35). Catalysed by 3-hydroxyacyl-CoA dehydrogenase: HADH; enoyl-CoA hydratase / long-chain 3-hydroxyacyl-CoA dehydrogenase: HADHA.
11) (S)-3-Hydroxyoctanoyl-CoA <=> trans-Oct-2-enoyl-CoA. (S)-3-Hydroxyoctanoyl-CoA <=> trans-Oct-2-enoyl-CoA + H2O (R04746, EC 4.2.1.17). Catalysed by enoyl-CoA hydratase: 140321159, ECHS1; enoyl-CoA hydratase / long-chain 3-hydroxyacyl-CoA dehydrogenase: HADHA.
12) trans-Oct-2-enoyl-CoA => Octanoyl-CoA. Octanoyl-CoA + NADP+ <=> trans-Oct-2-enoyl-CoA + NADPH + H+ (R03776, EC 1.3.1.38). Catalysed by mitochondrial enoyl-[acyl-carrier protein] reductase / trans-2-enoyl-CoA reductase: 140328939, MECR.
13) Octanoyl-CoA + Acetyl-CoA => 3-Oxodecanoyl-CoA. Octanoyl-CoA + Acetyl-CoA <=> CoA + 3-Oxodecanoyl-CoA (R03778, EC 2.3.1.16). Catalysed by acetyl-CoA acyltransferase 2: ACAA2; acetyl-CoA acyltransferase: HADHB.
14) 3-Oxodecanoyl-CoA <=> (S)-Hydroxydecanoyl-CoA. (S)-Hydroxydecanoyl-CoA + NAD+ <=> 3-Oxodecanoyl-CoA + NADH + H+ (R04743, EC 1.1.1.211, 1.1.1.35). Catalysed by 3-hydroxyacyl-CoA dehydrogenase: HADH; enoyl-CoA hydratase / long-chain 3-hydroxyacyl-CoA dehydrogenase: HADHA.
15) (S)-Hydroxydecanoyl-CoA <=> trans-Dec-2-enoyl-CoA. (S)-Hydroxydecanoyl-CoA <=> trans-Dec-2-enoyl-CoA + H2O (R04744, EC 4.2.1.17). Catalysed by enoyl-CoA hydratase: 140321159, ECHS1; enoyl-CoA hydratase / long-chain 3-hydroxyacyl-CoA dehydrogenase: HADHA.
16) trans-Dec-2-enoyl-CoA => Decanoyl-CoA. Decanoyl-CoA + NADP+ <=> trans-Dec-2-enoyl-CoA + NADPH + H+ (R04753, EC 1.3.1.38). Catalysed by mitochondrial enoyl-[acyl-carrier protein] reductase / trans-2-enoyl-CoA reductase: 140328939, MECR.
17) Decanoyl-CoA + Acetyl-CoA => 3-Oxododecanoyl-CoA. Decanoyl-CoA + Acetyl-CoA <=> CoA + 3-Oxododecanoyl-CoA (R04742, EC 2.3.1.16). Catalysed by acetyl-CoA acyltransferase 2: ACAA2; acetyl-CoA acyltransferase: HADHB.
18) 3-Oxododecanoyl-CoA <=> (S)-3-Hydroxydodecanoyl-CoA. (S)-3-Hydroxydodecanoyl-CoA + NAD+ <=> 3-Oxododecanoyl-CoA + NADH + H+ (R04741, EC 1.1.1.211, 1.1.1.35). Catalysed by 3-hydroxyacyl-CoA dehydrogenase: HADH; enoyl-CoA hydratase / long-chain 3-hydroxyacyl-CoA dehydrogenase: HADHA.
19) (S)-3-Hydroxydodecanoyl-CoA <=> 2-trans-Dodecenoyl-CoA. (S)-3-Hydroxydodecanoyl-CoA <=> 2-trans-Dodecenoyl-CoA + H2O (R04170, EC 4.2.1.17). Catalysed by enoyl-CoA hydratase: 140321159, ECHS1; enoyl-CoA hydratase / long-chain 3-hydroxyacyl-CoA dehydrogenase: HADHA.
20) 2-trans-Dodecenoyl-CoA => Lauroyl-CoA. Lauroyl-CoA + NADP+ <=> 2-trans-Dodecenoyl-CoA + NADPH + H+ (R03856, EC 1.3.1.38). Catalysed by mitochondrial enoyl-[acyl-carrier protein] reductase / trans-2-enoyl-CoA reductase: 140328939, MECR.
21) Lauroyl-CoA + Acetyl-CoA => 3-Oxotetradecanoyl-CoA. Lauroyl-CoA + Acetyl-CoA <=> CoA + 3-Oxotetradecanoyl-CoA (R03858, EC 2.3.1.16). Catalysed by acetyl-CoA acyltransferase 2: ACAA2; acetyl-CoA acyltransferase: HADHB.
22) 3-Oxotetradecanoyl-CoA <=> (S)-3-Hydroxytetradecanoyl-CoA. (S)-3-Hydroxytetradecanoyl-CoA + NAD+ <=> 3-Oxotetradecanoyl-CoA + NADH (R04739, EC 1.1.1.211, 1.1.1.35). Catalysed by 3-hydroxyacyl-CoA dehydrogenase: HADH; enoyl-CoA hydratase / long-chain 3-hydroxyacyl-CoA dehydrogenase: HADHA.
23) (S)-3-Hydroxytetradecanoyl-CoA <=> trans-Tetradec-2-enoyl-CoA. (S)-3-Hydroxytetradecanoyl-CoA <=> trans-Tetradec-2-enoyl-CoA + H2O (R04740, EC 4.2.1.17). Catalysed by enoyl-CoA hydratase: 140321159, ECHS1; enoyl-CoA hydratase / long-chain 3-hydroxyacyl-CoA dehydrogenase: HADHA.
24) trans-Tetradec-2-enoyl-CoA => Tetradecanoyl-CoA. Tetradecanoyl-CoA + NADP+ <=> trans-Tetradec-2-enoyl-CoA + NADPH + H+ (R03989, EC 1.3.1.38). Catalysed by mitochondrial enoyl-[acyl-carrier protein] reductase / trans-2-enoyl-CoA reductase: 140328939, MECR.
25) Tetradecanoyl-CoA + Acetyl-CoA => 3-Oxopalmitoyl-CoA. Tetradecanoyl-CoA + Acetyl-CoA <=> CoA + 3-Oxopalmitoyl-CoA (R03991, EC 2.3.1.16). Catalysed by acetyl-CoA acyltransferase 2: ACAA2; acetyl-CoA acyltransferase: HADHB.
26) 3-Oxopalmitoyl-CoA <=> (S)-3-Hydroxyhexadecanoyl-CoA. (S)-3-Hydroxyhexadecanoyl-CoA + NAD+ <=> 3-Oxopalmitoyl-CoA + NADH + H+ (R04737, EC 1.1.1.211, 1.1.1.35). Catalysed by 3-hydroxyacyl-CoA dehydrogenase: HADH; enoyl-CoA hydratase / long-chain 3-hydroxyacyl-CoA dehydrogenase: HADHA.
27) (S)-3-Hydroxyhexadecanoyl-CoA <=> trans-Hexadec-2-enoyl-CoA. (S)-3-Hydroxyhexadecanoyl-CoA <=> trans-Hexadec-2-enoyl-CoA + H2O (R04738, EC 4.2.1.17). Catalysed by enoyl-CoA hydratase: 140321159, ECHS1; enoyl-CoA hydratase / long-chain 3-hydroxyacyl-CoA dehydrogenase: HADHA.
28) trans-Hexadec-2-enoyl-CoA => Palmitoyl-CoA. Palmitoyl-CoA + NADP+ <=> trans-Hexadec-2-enoyl-CoA + NADPH + H+ (R01278, EC 1.3.1.38). Catalysed by mitochondrial enoyl-[acyl-carrier protein] reductase / trans-2-enoyl-CoA reductase: 140328939, MECR.

## Further reactions
  Palmitoyl-CoA => Hexadecanoic acid. Palmitoyl-CoA + H2O <=> CoA + Hexadecanoic acid (R01274, EC 3.1.2.2, 3.1.2.22). Catalysed by acyl-coenzyme A thioesterase 1/2/4: 140341859, 140341973; palmitoyl-protein thioesterase: PPT1 (140335189), PPT2 (140344559); acyl-coenzyme A thioesterase 7: ACOT7 (140341283).
  Malonyl-CoA + Very-long-chain acyl-CoA => Very-long-chain 3-oxoacyl-CoA. Very-long-chain acyl-CoA + Malonyl-CoA <=> Very-long-chain 3-oxoacyl-CoA + CO2 + CoA (R10825, EC 2.3.1.199). Catalysed by elongation of very long chain fatty acids protein 6: ELOVL6 (140326797), ELOVL3 (140339635); elongation of very long chain fatty acids protein 5: ELOVL5 (140328672); elongation of very long chain fatty acids protein 4: ELOVL4 (140328747), 140334859; elongation of very long chain fatty acids protein 7: ELOVL7 (140334202).
  Very-long-chain 3-oxoacyl-CoA => Very-long-chain (3R)-3-hydroxyacyl-CoA. Very-long-chain (3R)-3-hydroxyacyl-CoA + NADP+ <=> Very-long-chain 3-oxoacyl-CoA + NADPH + H+ (R10826, EC 1.1.1.330). Catalysed by 17beta-estradiol 17-dehydrogenase / very-long-chain 3-oxoacyl-CoA reductase: 140322739, 140324271, HSD17B12 (140338140).
  Very-long-chain (3R)-3-hydroxyacyl-CoA => Very-long-chain trans-2,3-dehydroacyl-CoA. Very-long-chain (3R)-3-hydroxyacyl-CoA <=> Very-long-chain trans-2,3-dehydroacyl-CoA + H2O (R10827, EC 4.2.1.134). Catalysed by very-long-chain (3R)-3-hydroxyacyl-CoA dehydratase: HACD3 (140324584), HACD4 (140326083), HACD1 (140331609), HACD2 (140335321).
  Very-long-chain trans-2,3-dehydroacyl-CoA => Long-chain acyl-CoA. Very-long-chain acyl-CoA + NADP+ <=> Very-long-chain trans-2,3-dehydroacyl-CoA + NADPH + H+ (R10828, EC 1.3.1.93). Catalysed by very-long-chain enoyl-CoA reductase: TECR (140322992), 140336623.
  Long-chain acyl-CoA => Long-chain fatty acid. Long-chain acyl-CoA + H2O <=> Long-chain fatty acid + CoA (R09450, EC 3.1.2.2). Catalysed by acyl-coenzyme A thioesterase 1/2/4: 140341859, 140341973; acyl-coenzyme A thioesterase THEM4: 140342505; acyl-coenzyme A thioesterase 7: ACOT7; acyl-coenzyme A thioesterase MBLAC2: MBLAC2 (140334070).

This pathway is Fatty acid elongation - Pyxicephalus adspersus (African bullfrog).
KEGG pathway pads00062
Class: Metabolism > Lipid metabolism

## Modules complete in this genome
  Fatty acid elongation in endoplasmic reticulum (M00415)
  Fatty acid elongation in mitochondria (M00085)
